5-phospho-alpha-D-ribose 1-diphosphate biosynthesis in Metabacillus lacus

Class: Metabolic intermediate biosynthesis. Proteins placed by automatic annotation (unreviewed entries).

Sub-pathway: 5-phospho-alpha-D-ribose 1-diphosphate from D-ribose 5-phosphate (route I)
Step 1 of 1: ribose-phosphate diphosphokinase (EC 2.7.6.1). Genes: prs (GJU40_12465, A0A7X2J083)
  D-ribose 5-phosphate + ATP = 5-phospho-alpha-D-ribose 1-diphosphate + AMP + H(+) [RHEA:15609]

Not placed at a step:
Member: phosphopentomutase (EC 5.4.2.7). Genes: deoB (GJU40_19445, A0A7X2J2J9)
  alpha-D-ribose 1-phosphate = D-ribose 5-phosphate [RHEA:18793]
  2-deoxy-alpha-D-ribose 1-phosphate = 2-deoxy-D-ribose 5-phosphate [RHEA:27658]
